Phosphatidylinositol signaling system - Passer montanus (Eurasian tree sparrow)
KEGG pathway pmoa04070
Organism: Passer montanus (Eurasian tree sparrow) (Eukaryotes > Animals > Birds > Passeriformes)
Derived from the reference map by orthology, which does not show that the pathway is active here.
Class: Environmental Information Processing > Signal transduction

## Reactions
- 1D-myo-Inositol 3-phosphate => myo-Inositol. 1D-myo-Inositol 3-phosphate + H2O <=> myo-Inositol + Orthophosphate (R01187, EC 3.1.3.25). Catalysed by myo-inositol-1(or 4)-monophosphatase: IMPA1 (120499256), IMPA2 (120500713).
- 1-Phosphatidyl-D-myo-inositol => 1,2-Diacyl-sn-glycerol + Inositol 1-phosphate. 1-Phosphatidyl-D-myo-inositol + H2O <=> Inositol 1-phosphate + 1,2-Diacyl-sn-glycerol (R03332, EC 3.1.4.11). Catalysed by phosphatidylinositol phospholipase C, gamma-1: 120504669, PLCG1 (120511282); phosphatidylinositol phospholipase C, delta: PLCD4 (120496692), PLCD3 (120498286), PLCD1 (120510581); phosphatidylinositol phospholipase C, beta: PLCB2 (120500956), 120505243, PLCB1 (120505902), PLCB4 (120505967); phosphatidylinositol phospholipase C, gamma-2: PLCG2 (120508082); phosphatidylinositol phospholipase C, epsilon: PLCE1 (120501988); phosphatidylinositol phospholipase C, zeta: PLCZ1 (120501682).
- Inositol 1-phosphate => myo-Inositol. Inositol 1-phosphate + H2O <=> myo-Inositol + Orthophosphate (R01185, EC 3.1.3.25). Catalysed by myo-inositol-1(or 4)-monophosphatase: IMPA1, IMPA2.
- 1,2-Diacyl-sn-glycerol => Phosphatidate. ATP + 1,2-Diacyl-sn-glycerol <=> ADP + Phosphatidate (R02240, EC 2.7.1.107). Catalysed by diacylglycerol kinase (ATP): DGKZ (120500229), DGKD (120500944), DGKI (120501652), DGKB (120503742), DGKE (120505437), DGKH (120505757), 120511249, DGKK (120512690), DGKQ (120513590).
- Phosphatidate => CDP-diacylglycerol. CTP + Phosphatidate <=> Diphosphate + CDP-diacylglycerol (R01799, EC 2.7.7.41). Catalysed by phosphatidate cytidylyltransferase: CDS1 (120496082), CDS2 (120503443).
- 1-Phosphatidyl-D-myo-inositol => 1-Phosphatidyl-1D-myo-inositol 4-phosphate. ATP + 1-Phosphatidyl-D-myo-inositol <=> ADP + 1-Phosphatidyl-1D-myo-inositol 4-phosphate (R03361, EC 2.7.1.67). Catalysed by phosphatidylinositol 4-kinase A: PI4KA (120509588); phosphatidylinositol 4-kinase type 2: PI4K2B (120497490), PI4K2A (120502039); phosphatidylinositol 4-kinase B: PI4KB (120505108).
- 1-Phosphatidyl-1D-myo-inositol 4-phosphate => 1-Phosphatidyl-D-myo-inositol 4,5-bisphosphate. ATP + 1-Phosphatidyl-1D-myo-inositol 4-phosphate <=> ADP + 1-Phosphatidyl-D-myo-inositol 4,5-bisphosphate (R03469, EC 2.7.1.68). Catalysed by 1-phosphatidylinositol-4-phosphate 5-kinase: PIP5K1C (120496411), 120503949, PIP5K1A (120505107), PIP5K1B (120512032).
- 1-Phosphatidyl-D-myo-inositol 4,5-bisphosphate => D-myo-Inositol 1,4,5-trisphosphate + 1,2-Diacyl-sn-glycerol. 1-Phosphatidyl-D-myo-inositol 4,5-bisphosphate + H2O <=> D-myo-Inositol 1,4,5-trisphosphate + 1,2-Diacyl-sn-glycerol (R03435, EC 3.1.4.11). Catalysed by phosphatidylinositol phospholipase C, gamma-1: 120504669, PLCG1; phosphatidylinositol phospholipase C, delta: PLCD4, PLCD3, PLCD1; phosphatidylinositol phospholipase C, beta: PLCB2, 120505243, PLCB1, PLCB4; phosphatidylinositol phospholipase C, gamma-2: PLCG2; phosphatidylinositol phospholipase C, epsilon: PLCE1; phosphatidylinositol phospholipase C, zeta: PLCZ1.
- D-myo-Inositol 1,4,5-trisphosphate => 1D-myo-Inositol 1,4-bisphosphate. D-myo-Inositol 1,4,5-trisphosphate + H2O <=> 1D-myo-Inositol 1,4-bisphosphate + Orthophosphate (R03394, EC 3.1.3.56). Catalysed by inositol polyphosphate 5-phosphatase INPP5A: INPP5A (120512738).
- myo-Inositol 4-phosphate => myo-Inositol. myo-Inositol 4-phosphate + H2O <=> myo-Inositol + Orthophosphate (R01186, EC 3.1.3.25). Catalysed by myo-inositol-1(or 4)-monophosphatase: IMPA1, IMPA2.
- D-myo-Inositol 1,4,5-trisphosphate => 1D-myo-Inositol 1,3,4,5-tetrakisphosphate. ATP + D-myo-Inositol 1,4,5-trisphosphate <=> ADP + 1D-myo-Inositol 1,3,4,5-tetrakisphosphate (R03433, EC 2.7.1.127). Catalysed by 1D-myo-inositol-triphosphate 3-kinase: ITPKA (120500239), ITPKB (120505981).
- 1D-myo-Inositol 1,3,4,5-tetrakisphosphate => 1D-myo-Inositol 1,3,4-trisphosphate. 1D-myo-Inositol 1,3,4,5-tetrakisphosphate + H2O <=> 1D-myo-Inositol 1,3,4-trisphosphate + Orthophosphate (R03430, EC 3.1.3.56). Catalysed by inositol polyphosphate 5-phosphatase INPP5A: INPP5A.
- 1D-myo-Inositol 1,3,4-trisphosphate => 1D-myo-Inositol 1,3,4,6-tetrakisphosphate. ATP + 1D-myo-Inositol 1,3,4-trisphosphate <=> ADP + 1D-myo-Inositol 1,3,4,6-tetrakisphosphate (R03429, EC 2.7.1.159). Catalysed by inositol-1,3,4-trisphosphate 5/6-kinase / inositol-tetrakisphosphate 1-kinase: ITPK1 (120503728).
- 1D-myo-Inositol 1,3,4,6-tetrakisphosphate => 1D-myo-Inositol 1,3,4,5,6-pentakisphosphate. ATP + 1D-myo-Inositol 1,3,4,6-tetrakisphosphate <=> ADP + 1D-myo-Inositol 1,3,4,5,6-pentakisphosphate (R03478, EC 2.7.1.140). Catalysed by inositol-polyphosphate multikinase: IPMK (120507239).
- 1D-myo-Inositol 1,3,4,5,6-pentakisphosphate => Phytic acid. Phytic acid + ADP <=> 1D-myo-Inositol 1,3,4,5,6-pentakisphosphate + ATP (R05202, EC 2.7.1.158). Catalysed by inositol-pentakisphosphate 2-kinase: IPPK (120514106).
- Phytic acid => 1-Diphosinositol pentakisphosphate. ATP + Phytic acid <=> ADP + 1-Diphosinositol pentakisphosphate (R05799, EC 2.7.4.24). Catalysed by inositol-hexakisphosphate/diphosphoinositol-pentakisphosphate 1-kinase: PPIP5K2 (120500578), PPIP5K1 (120508826).
- 1-Diphosinositol pentakisphosphate => 1D-myo-Inositol 1,5-bis(diphosphate) 2,3,4,6-tetrakisphosphate. ATP + 1-Diphosinositol pentakisphosphate <=> ADP + 1D-myo-Inositol 1,5-bis(diphosphate) 2,3,4,6-tetrakisphosphate (R10548, EC 2.7.4.21). Catalysed by inositol-hexakisphosphate 5-kinase: IP6K1 (120495757), IP6K3 (120495888), IP6K2 (120514046).
- Phytic acid => 5-PP-InsP5. ATP + Phytic acid <=> ADP + 5-PP-InsP5 (R09087, EC 2.7.4.21). Catalysed by inositol-hexakisphosphate 5-kinase: IP6K1, IP6K3, IP6K2.
- 5-PP-InsP5 => 1D-myo-Inositol 1,5-bis(diphosphate) 2,3,4,6-tetrakisphosphate. ATP + 5-PP-InsP5 <=> ADP + 1D-myo-Inositol 1,5-bis(diphosphate) 2,3,4,6-tetrakisphosphate (R08964, EC 2.7.4.24). Catalysed by inositol-hexakisphosphate/diphosphoinositol-pentakisphosphate 1-kinase: PPIP5K2, PPIP5K1.
- 1D-myo-Inositol 1,3,4-trisphosphate => D-myo-Inositol 1,3-bisphosphate. 1D-myo-Inositol 1,3,4-trisphosphate + H2O <=> D-myo-Inositol 1,3-bisphosphate + Orthophosphate (R10950, EC 3.1.3.66). Catalysed by inositol polyphosphate-4-phosphatase: INPP4B (120496067), INPP4A (120504528).
- D-myo-Inositol 1,3-bisphosphate => Inositol 1-phosphate. D-myo-Inositol 1,3-bisphosphate + H2O <=> Inositol 1-phosphate + Orthophosphate (R03330, EC 3.1.3.64). Catalysed by myotubularin: MTM1 (120506154).
- 1D-myo-Inositol 1,3,4,5-tetrakisphosphate => 1D-myo-Inositol 1,3,4,5,6-pentakisphosphate. ATP + 1D-myo-Inositol 1,3,4,5-tetrakisphosphate <=> ADP + 1D-myo-Inositol 1,3,4,5,6-pentakisphosphate (R10953, EC 2.7.1.151). Catalysed by inositol-polyphosphate multikinase: IPMK.
- D-myo-Inositol 1,4,5-trisphosphate => 1D-myo-Inositol 1,4,5,6-tetrakisphosphate. ATP + D-myo-Inositol 1,4,5-trisphosphate <=> ADP + 1D-myo-Inositol 1,4,5,6-tetrakisphosphate (R05800, EC 2.7.1.151). Catalysed by inositol-polyphosphate multikinase: IPMK.
- 1D-myo-Inositol 1,4,5,6-tetrakisphosphate => 1D-myo-Inositol 1,3,4,5,6-pentakisphosphate. ATP + 1D-myo-Inositol 1,4,5,6-tetrakisphosphate <=> ADP + 1D-myo-Inositol 1,3,4,5,6-pentakisphosphate (R05801, EC 2.7.1.151). Catalysed by inositol-polyphosphate multikinase: IPMK.
- 1-Phosphatidyl-D-myo-inositol 4,5-bisphosphate => 1-Phosphatidyl-1D-myo-inositol 4-phosphate. 1-Phosphatidyl-D-myo-inositol 4,5-bisphosphate + H2O <=> 1-Phosphatidyl-1D-myo-inositol 4-phosphate + Orthophosphate (R04404, EC 3.1.3.36). Catalysed by inositol polyphosphate 5-phosphatase INPP5B/F: INPP5B (120511740), OCRL (120512653); inositol polyphosphate 5-phosphatase INPP5E: INPP5E (120512456); synaptojanin: SYNJ1 (120496503), SYNJ2 (120501495).
- 1-Phosphatidyl-1D-myo-inositol 4-phosphate => 1-Phosphatidyl-1D-myo-inositol 3,4-bisphosphate. ATP + 1-Phosphatidyl-1D-myo-inositol 4-phosphate <=> ADP + 1-Phosphatidyl-1D-myo-inositol 3,4-bisphosphate (R05795, EC 2.7.1.154). Catalysed by phosphatidylinositol-4-phosphate 3-kinase: PIK3C2B (120499085), PIK3C2A (120501177), PIK3C2G (120501717); phosphoinositide-3-kinase regulatory subunit alpha/beta/delta: PIK3R2 (120498082), PIK3R1 (120502343), 120503174.
- 1-Phosphatidyl-1D-myo-inositol 3,4-bisphosphate => 1-Phosphatidyl-1D-myo-inositol 3-phosphate. D-myo-Inositol 3,4-bisphosphate + H2O <=> 1D-myo-Inositol 3-phosphate + Orthophosphate (R04372, EC 3.1.3.66). Catalysed by inositol polyphosphate-4-phosphatase: INPP4B, INPP4A.
- 1-Phosphatidyl-1D-myo-inositol 3-phosphate => 1-Phosphatidyl-D-myo-inositol. 1-Phosphatidyl-1D-myo-inositol 3-phosphate + H2O <=> 1-Phosphatidyl-D-myo-inositol + Orthophosphate (R03363, EC 3.1.3.64, 3.1.3.67). Catalysed by myotubularin: MTM1; phosphatidylinositol-3,4,5-trisphosphate 3-phosphatase and dual-specificity protein phosphatase PTEN: PTEN (120499692).
- 1-Phosphatidyl-D-myo-inositol => 1-Phosphatidyl-1D-myo-inositol 3-phosphate. ATP + 1-Phosphatidyl-D-myo-inositol <=> ADP + 1-Phosphatidyl-1D-myo-inositol 3-phosphate (R03362, EC 2.7.1.137, 2.7.1.154). Catalysed by phosphatidylinositol 3-kinase: PIK3C3 (120497697); phosphatidylinositol-4-phosphate 3-kinase: PIK3C2B, PIK3C2A, PIK3C2G; phosphoinositide-3-kinase regulatory subunit alpha/beta/delta: PIK3R2, PIK3R1, 120503174.
- 1-Phosphatidyl-1D-myo-inositol 3-phosphate => 1-Phosphatidyl-1D-myo-inositol 3,5-bisphosphate. ATP + 1-Phosphatidyl-1D-myo-inositol 3-phosphate <=> ADP + 1-Phosphatidyl-1D-myo-inositol 3,5-bisphosphate (R05802, EC 2.7.1.150). Catalysed by 1-phosphatidylinositol-3-phosphate 5-kinase: PIKFYVE (120497393).
- 1-Phosphatidyl-1D-myo-inositol 3,5-bisphosphate => 1-Phosphatidyl-1D-myo-inositol 5-phosphate. 1-Phosphatidyl-1D-myo-inositol 3,5-bisphosphate + H2O <=> 1-Phosphatidyl-1D-myo-inositol 5-phosphate + Orthophosphate (R10928, EC 3.1.3.95). Catalysed by myotubularin: MTM1; myotubularin-related protein 1/2: MTMR1 (120506166), MTMR2 (120506599); myotubularin-related protein 3/4: MTMR3 (120510278), MTMR4 (120513436); myotubularin-related protein 6/7/8: MTMR7 (120497932), MTMR6 (120506605), MTMR8 (120512677); myotubularin-related protein 14: MTMR14 (120513996).
- 1-Phosphatidyl-1D-myo-inositol 5-phosphate => 1-Phosphatidyl-D-myo-inositol 4,5-bisphosphate. ATP + 1-Phosphatidyl-1D-myo-inositol 5-phosphate <=> ADP + 1-Phosphatidyl-D-myo-inositol 4,5-bisphosphate (R05803, EC 2.7.1.149). Catalysed by 1-phosphatidylinositol-5-phosphate 4-kinase: PIP4K2B (120500157), PIP4K2A (120502529), PIP4K2C (120504960).
- 1-Phosphatidyl-D-myo-inositol 4,5-bisphosphate => Phosphatidylinositol-3,4,5-trisphosphate. ATP + 1-Phosphatidyl-D-myo-inositol 4,5-bisphosphate <=> ADP + Phosphatidylinositol-3,4,5-trisphosphate (R04545, EC 2.7.1.153). Catalysed by phosphatidylinositol-4,5-bisphosphate 3-kinase catalytic subunit alpha/beta/delta: PIK3CA (120504196), PIK3CD (120511114), PIK3CB (120511220); phosphoinositide-3-kinase regulatory subunit alpha/beta/delta: PIK3R2, PIK3R1, 120503174.
- Phosphatidylinositol-3,4,5-trisphosphate => 1-Phosphatidyl-D-myo-inositol 4,5-bisphosphate. Phosphatidylinositol-3,4,5-trisphosphate + H2O <=> 1-Phosphatidyl-D-myo-inositol 4,5-bisphosphate + Orthophosphate (R04513, EC 3.1.3.67). Catalysed by phosphatidylinositol-3,4,5-trisphosphate 3-phosphatase and dual-specificity protein phosphatase PTEN: PTEN.
- 1-Phosphatidyl-D-myo-inositol 4,5-bisphosphate => 1-Phosphatidyl-1D-myo-inositol 5-phosphate. 1-Phosphatidyl-D-myo-inositol 4,5-bisphosphate + H2O <=> 1-Phosphatidyl-1D-myo-inositol 5-phosphate + Orthophosphate (R08981, EC 3.1.3.78). Catalysed by phosphatidylinositol-4,5-bisphosphate 4-phosphatase: PIP4P2 (120500834).
- Phosphatidylinositol-3,4,5-trisphosphate => 1-Phosphatidyl-1D-myo-inositol 3,4-bisphosphate. Phosphatidylinositol-3,4,5-trisphosphate + H2O <=> 1-Phosphatidyl-1D-myo-inositol 3,4-bisphosphate + Orthophosphate (R09827, EC 3.1.3.36, 3.1.3.86). Catalysed by inositol polyphosphate 5-phosphatase INPP5B/F: INPP5B, OCRL; phosphatidylinositol-3,4,5-trisphosphate 5-phosphatase 1: INPP5D (120500937); phosphatidylinositol-3,4,5-trisphosphate 5-phosphatase 2: INPPL1 (120500064), 120508713; inositol polyphosphate 5-phosphatase INPP5E: INPP5E; synaptojanin: SYNJ1, SYNJ2.
- 1-Phosphatidyl-1D-myo-inositol 3,4-bisphosphate => 1-Phosphatidyl-1D-myo-inositol 4-phosphate. 1-Phosphatidyl-1D-myo-inositol 3,4-bisphosphate + H2O <=> 1-Phosphatidyl-1D-myo-inositol 4-phosphate + Orthophosphate (R06875, EC 3.1.3.64). Catalysed by myotubularin: MTM1.
- 1-Phosphatidyl-1D-myo-inositol 4-phosphate => 1,2-Diacyl-sn-glycerol + 1D-myo-Inositol 1,4-bisphosphate. 1-Phosphatidyl-1D-myo-inositol 4-phosphate + H2O <=> 1D-myo-Inositol 1,4-bisphosphate + 1,2-Diacyl-sn-glycerol (R10952, EC 3.1.4.11). Catalysed by phosphatidylinositol phospholipase C, gamma-1: 120504669, PLCG1; phosphatidylinositol phospholipase C, delta: PLCD4, PLCD3, PLCD1; phosphatidylinositol phospholipase C, beta: PLCB2, 120505243, PLCB1, PLCB4; phosphatidylinositol phospholipase C, gamma-2: PLCG2; phosphatidylinositol phospholipase C, epsilon: PLCE1; phosphatidylinositol phospholipase C, zeta: PLCZ1.
- 1-Phosphatidyl-1D-myo-inositol 4-phosphate => 1-Phosphatidyl-D-myo-inositol. 1-Phosphatidyl-1D-myo-inositol 4-phosphate + H2O <=> 1-Phosphatidyl-D-myo-inositol + Orthophosphate (R11680, EC 3.1.3.-). Catalysed by phosphatidylinositol 4-phosphatase: SACM1L (120505018); phosphatidylinositol 4-phosphatase: INPP5F (120501915).
- 1-Phosphatidyl-D-myo-inositol => 1-Phosphatidyl-1D-myo-inositol 5-phosphate. ATP + 1-Phosphatidyl-D-myo-inositol <=> ADP + 1-Phosphatidyl-1D-myo-inositol 5-phosphate (R10951, EC 2.7.1.150). Catalysed by 1-phosphatidylinositol-3-phosphate 5-kinase: PIKFYVE.

## Other genes on the map
- BPNT2 (120499264): Golgi-resident adenosine 3',5'-bisphosphate 3'-phosphatase [K15759; EC 3.1.3.7]
- ITPR1 (120513991): inositol 1,4,5-trisphosphate receptor type 1 isoform X1 [K04958]
- ITPR2 (120501588): inositol 1,4,5-trisphosphate receptor type 2 isoform X1 [K04959]
- ITPR3 (120495874): inositol 1,4,5-trisphosphate receptor type 3 [K04960]
- PRKCA (120505424): protein kinase [K02677; EC 2.7.11.13]
